A KEGG organism pathway
Organism: Shinella sumterensis (Prokaryotes > Bacteria > Alphaproteobacteria > Shinella)
Projected from a reference pathway through KEGG orthologs, so not all of it need apply to this organism.

Genes:
  secD (Q9314_02070): protein translocase subunit SecD [K12257]
  secD (Q9314_03875): protein translocase subunit SecD [K12257]
  secE (Q9314_02510): preprotein translocase subunit SecE [K03073]
  secG (Q9314_00475): preprotein translocase subunit SecG [K03075]
  secY (Q9314_02340): preprotein translocase subunit SecY [K03076]
  Q9314_19275: hypothetical protein [K03076]
  yajC (Q9314_02075): preprotein translocase subunit YajC [K03210]
  yidC (Q9314_08790): membrane protein insertase YidC [K03217]
  secA (Q9314_12930): preprotein translocase subunit SecA [K03070; EC 7.4.2.8]
  ftsY (Q9314_12530): signal recognition particle-docking protein FtsY [K03110]
  secB (Q9314_10575): protein-export chaperone SecB [K03071]
  ffh (Q9314_12510): signal recognition particle protein [K03106; EC 3.6.5.4]
  Q9314_02120: twin-arginine translocase TatA/TatE family subunit [K03116]
  tatB (Q9314_02115): Sec-independent protein translocase protein TatB [K03117]
  tatC (Q9314_02110): twin-arginine translocase subunit TatC [K03118]
  Q9314_27335: TrbC/VirB2 family protein [K03197]
  Q9314_28085: TrbC/VirB2 family protein [K03197]
  Q9314_27330: VirB3 family type IV secretion system protein [K03198]
  Q9314_28080: VirB3 family type IV secretion system protein [K03198]
  Q9314_27285: TrbG/VirB9 family P-type conjugative transfer protein [K03204]
  Q9314_28035: TrbG/VirB9 family P-type conjugative transfer protein [K03204]
  Q9314_27305: type IV secretion system protein [K03201]
  Q9314_28055: type IV secretion system protein [K03201]
  Q9314_27290: VirB8/TrbF family protein [K03203]
  Q9314_28040: type IV secretion system protein [K03203]
  virB10 (Q9314_27280): type IV secretion system protein VirB10 [K03195]
  virB10 (Q9314_28030): type IV secretion system protein VirB10 [K03195]
  Q9314_27325: VirB4 family type IV secretion/conjugal transfer ATPase [K03199; EC 7.4.2.8]
  Q9314_28075: VirB4 family type IV secretion/conjugal transfer ATPase [K03199; EC 7.4.2.8]
  virB11 (Q9314_27275): P-type DNA transfer ATPase VirB11 [K03196; EC 7.4.2.8]
  virB11 (Q9314_28025): P-type DNA transfer ATPase VirB11 [K03196; EC 7.4.2.8]
  Q9314_27270: type IV secretory system conjugative DNA transfer family protein [K03205; EC 7.4.2.8]
  Q9314_28020: type IV secretory system conjugative DNA transfer family protein [K03205; EC 7.4.2.8]

Name of this pathway: Bacterial secretion system - Shinella sumterensis
KEGG pathway ssum03070
Class: Environmental Information Processing > Membrane transport

Gram-negative bacteria secrete a wide range of proteins whose functions include biogenesis of organelles, such as pilli and flagella, nutrient acquisition, virulence, and efflux of drugs and other toxins. Six distinct secretion systems have been shown to mediate protein export through the inner and outer membranes of Gram-negative bacteria. These pathways are highly conserved throughout the Gram-negative bacterial species. In Gram-positive bacteria, secreted proteins are commonly translocated across the single membrane by the Sec pathway or the two-arginine (Tat) pathway.
